Organism: Cyanidiococcus yangmingshanensis. Proteins placed by automatic annotation (unreviewed entries).

Sub-pathway: nicotinate D-ribonucleotide from nicotinate
Step 1 of 1: nicotinate phosphoribosyltransferase (EC 6.3.4.21). Genes: NAPRT1 (F1559_001140, A0A7J7ICL6)
  5-phospho-alpha-D-ribose 1-diphosphate + nicotinate + ATP + H2O = nicotinate beta-D-ribonucleotide + ADP + phosphate + diphosphate [RHEA:36163]

Sub-pathway: quinolinate from L-kynurenine
Step 1 of 3: kynurenine 3-monooxygenase (EC 1.14.13.9). Genes: BNA4 (F1559_001648, A0A7J7IQZ8)
  L-kynurenine + NADPH + O2 + H(+) = 3-hydroxy-L-kynurenine + NADP(+) + H2O [RHEA:20545]
Step 3 of 3: 3-hydroxyanthranilate 3,4-dioxygenase (EC 1.13.11.6). Genes: BNA1 (F1559_000566, A0A7J7IJC8)
  3-hydroxyanthranilate + O2 = (2Z,4Z)-2-amino-3-carboxymuconate 6-semialdehyde [RHEA:17953]

Sub-pathway: nicotinate D-ribonucleotide from quinolinate
Step 1 of 1: nicotinate-nucleotide diphosphorylase (carboxylating) (EC 2.4.2.19). Genes: F1559_004777 (A0A7J7IP12)
  nicotinate beta-D-ribonucleotide + CO2 + diphosphate = quinolinate + 5-phospho-alpha-D-ribose 1-diphosphate + 2 H(+) [RHEA:12733]

Sub-pathway: deamido-NAD(+) from nicotinate D-ribonucleotide
Step 1 of 1: nicotinate-nucleotide adenylyltransferase (EC 2.7.7.18); nicotinamide-nucleotide adenylyltransferase (EC 2.7.7.1). Genes: NMNAT2 (F1559_005151, A0A7J7ISK1)
  nicotinate beta-D-ribonucleotide + ATP + H(+) = deamido-NAD(+) + diphosphate [RHEA:22860]
  beta-nicotinamide D-ribonucleotide + ATP + H(+) = diphosphate + NAD(+) [RHEA:21360]

Pathway: NAD(+) biosynthesis (cofactor biosynthesis) in Cyanidiococcus yangmingshanensis.
